EMBL GEMs Aeromicrobium choanae 9H 4: Murein Recycling
Organism: Aeromicrobium choanae 9H 4
5 reactions and 2 genes.
The model file names no subsystems; reactions are grouped by the subsystem or pathway that their identifiers have in BiGG, VMH, KEGG or MetaCyc, so a group may be only a fragment of its pathway.

- H2O + Two disacharide linked murein units, tripeptide crosslinked tripeptide (A2pm->A2pm) (middle of chain) → Two linked disacharide tripeptide murein units (uncrosslinked, middle of chain) in the periplasm. Murein L,D-endopeptidase (murein3px3p) (periplasm), encoded by WP_078700270.1 or WP_078701079.1.
- Two linked disacharide tripeptide murein units (uncrosslinked, middle of chain) → 2 N-Acetyl-D-glucosamine(anhydrous)N-Acetylmuramyl-tripeptide in the periplasm. Murein lytic transglycosylase (murein3p3p) (periplasm), no gene assigned.
- N-Acetyl-D-glucosamine(anhydrous)N-Acetylmuramyl-tripeptide + H2O → L-alanine-D-glutamate-meso-2,6-diaminoheptanedioate + N-Acetyl-D-glucosamine(anhydrous)N-Acetylmuramic acid in the periplasm. N-Acetyl-D-glucosamine(anhydrous)N-Acetylmuramyl-tripeptide amidase (periplasm), no gene assigned.
- Two linked disacharide tetrapeptide murein units (uncrosslinked, middle of chain) → 2 N-Acetyl-D-glucosamine(anhydrous)N-Acetylmuramyl-tetrapeptide in the periplasm. Murein lytic transglycosylase (murein4p4p) (periplasm), no gene assigned.
- N-Acetyl-D-glucosamine(anhydrous)N-Acetylmuramyl-tetrapeptide + H2O → L-alanine-D-glutamate-meso-2,6-diaminoheptanedioate-D-alanine + N-Acetyl-D-glucosamine(anhydrous)N-Acetylmuramic acid in the periplasm. N-Acetyl-D-glucosamine(anhydrous)N-Acetylmuramyl-tetrapeptide amidase (periplasm), no gene assigned.

Genes: WP_078700270.1, WP_078701079.1